Organism: Pelolinea submarina. Proteins placed by automatic annotation (unreviewed entries).

Member: purine-nucleoside phosphorylase (EC 2.4.2.1). Genes: DFR64_1127 (A0A347ZSA5)
  a purine 2'-deoxy-D-ribonucleoside + phosphate = a purine nucleobase + 2-deoxy-alpha-D-ribose 1-phosphate [RHEA:36431]

Pathway: purine nucleoside salvage (purine metabolism) in Pelolinea submarina.
